# MAPK signaling pathway - fly - Vanessa cardui (painted lady)
KEGG pathway vcd04013
Organism: Vanessa cardui (painted lady) (Eukaryotes > Animals > Insects > Lepidoptera)
Genes are placed on KEGG's reference pathway by orthology. The organism may not use every step.
Class: Environmental Information Processing > Signal transduction

Interactions and regulation (reference wiring, genes placed by orthology):
  Key: -> activation, -| inhibition, => induced expression, =| repressed expression, --- binding, -+- dissociation, ..> indirect effect, -/- lost interaction, ... state change.
  vn -> Egfr
  Egfr -> Shc
  Shc -> Sos
  Sos -> Ras85D
  Ras85D -> raf
  raf --- 14-3-3zeta
  raf phosphorylates Dsor1
  Dsor1 phosphorylates rl
  rl -| Gro/LOC124534656; aop (phosphorylation)
  rl phosphorylates pnt
  pnt => pros
  Gro/LOC124534656 =| dsf/124543310 [NR2E1]; hkb
  aop =| pros; 124537014 [LZ]
  124537014 [LZ] => pros
  Noki -| Egfr
  vap -| Ras85D
  124537246 [KRN] -> Egfr
  sev -> drk; csw/LOC124543206
  drk -> Sos
  csw/LOC124543206 -> drk
  sty -| drk
  sty -> RasGAP1
  RasGAP1 -| Ras85D
  mts dephosphorylates ksr and raf
  ksr --- 14-3-3zeta
  PTP-ER -| rl (dephosphorylation)
  msk -> rl
  edl -| pnt; aop
  emb -| aop
  124529887 [SIAH1]/124533919 [SIAH1]/124536470 [SIAH1] --- ebi
  124529887 [SIAH1]/124533919 [SIAH1]/124536470 [SIAH1] -> eff
  eff -| LOC124536722 (ubiquitination)
  LOC124536722 =| 124537014 [LZ]
  Src42A phosphorylates Dok
  Dok -> Shark
  Shark ..> msn
  msn phosphorylates Tak1
  msn --- 124544401 [TRAF6]
  124544401 [TRAF6] --- Tak1
  Tak1 phosphorylates hep and Mkk4
  Mkk4 phosphorylates bsk
  bsk phosphorylates Jra
  bsk -| aop (phosphorylation)
  aop =| dpp; chic
  hep phosphorylates bsk
  Src64B phosphorylates Dok
  Btk29A phosphorylates Dok
  124540024 [RREB1] -| Jra
  Jra => dpp; chic
  raw -| Jra
  RhoL/Mtl/124529614 [RAC1] -> msn
  alph -| Tak1 (dephosphorylation)
  Cka --- bsk; hep; Jra
  CYLD -> 124544401 [TRAF6]
  Ask1 phosphorylates lic
  lic phosphorylates P38mapk
  P38mapk phosphorylates Mef2
  P38mapk => LOC124532829 (indirect effect)
  Mef2 => Sod2
  Tak1 phosphorylates lic
  dpp -> tkv
  tkv ..> P38mapk

Genes:
  124537853: torso-like protein [K12377]
  tsl (124537918): torso-like protein isoform X1 [K12377]
  aos (124534570): protein giant-lens [K02104]
  vn (124530526): protein vein isoform X1 [K16690]
  124537246: uncharacterized protein LOC124537246 [K16691]
  Egfr (124542861): epidermal growth factor receptor isoform X1 [K04361; EC 2.7.10.1]
  Noki (124532020): leucine-rich repeat-containing protein 24 [K20230]
  sev (124543902): proto-oncogene tyrosine-protein kinase ROS [K05088; EC 2.7.10.1]
  Shc (124529991): SHC-transforming protein 1 [K06279]
  drk (124529709): growth factor receptor-bound protein 2 [K04364]
  LOC124543206 (124543206): tyrosine-protein phosphatase corkscrew-like isoform X1 [K07293; EC 3.1.3.48]
  csw (124543992): tyrosine-protein phosphatase corkscrew [K07293; EC 3.1.3.48]
  Sos (124541839): protein son of sevenless [K03099]
  sty (124544333): protein sprouty [K17383]
  Ras85D (124534563): GTPase HRas [K07827]
  vap (124534796): ras GTPase-activating protein 1 [K04352]
  RasGAP1 (124535821): GTPase-activating protein [K12380]
  raf (124538066): raf homolog serine/threonine-protein kinase Raf isoform X1 [K04365; EC 2.7.11.1]
  14-3-3zeta (124534014): 14-3-3 protein zeta isoform X1 [K16197]
  mts (124536875): serine/threonine-protein phosphatase 2A catalytic subunit beta isoform [K04382; EC 3.1.3.16]
  ksr (124534507): kinase suppressor of Ras 2 isoform X1 [K18529; EC 2.7.11.1]
  Dsor1 (124534606): dual specificity mitogen-activated protein kinase kinase dSOR1 [K04368; EC 2.7.12.2]
  rl (124533423): mitogen-activated protein kinase 1 [K04371; EC 2.7.11.24]
  PTP-ER (124541885): uncharacterized protein LOC124541885 [K20220; EC 3.1.3.48]
  msk (124543055): importin-7 [K20223]
  124543310: nuclear receptor subfamily 2 group E member 1 [K08545]
  dsf (124532085): protein dissatisfaction [K08545]
  Gro (124534616): protein groucho-like [K04497]
  LOC124534656 (124534656): protein groucho-like isoform X1 [K04497]
  hkb (124539925): zinc finger protein 3 homolog [K12379]
  pnt (124538182): ETS-like protein pointed isoform X1 [K02678]
  aop (124544104): ets DNA-binding protein pokkuri [K03211]
  edl (124541944): ets DNA-binding protein pokkuri [K20232]
  emb (124532096): exportin-1 [K14290]
  LOC124536722 (124536722): protein tramtrack, beta isoform-like isoform X1 [K09237]
  124529887: E3 ubiquitin-protein ligase SIAH1-like [K04506; EC 2.3.2.27]
  124533919: E3 ubiquitin-protein ligase SIAH1-like [K04506; EC 2.3.2.27]
  124536470: cysteine and histidine-rich protein 1-like [K04506; EC 2.3.2.27]
  ebi (124537461): F-box-like/WD repeat-containing protein TBL1X isoform X1 [K04508]
  eff (124531896): ubiquitin-conjugating enzyme E2-17 kDa [K06689; EC 2.3.2.23]
  124537014: protein lozenge-like isoform X1 [K20214]
  pros (124538476): homeobox protein prospero-like isoform X1 [K20211]
  Dok (124543641): uncharacterized protein LOC124543641 isoform X1 [K20234]
  Src42A (124537452): uncharacterized protein LOC124537452 isoform X1 [K08892; EC 2.7.10.2]
  Src64B (124536045): tyrosine-protein kinase Src64B isoform X1 [K05704; EC 2.7.10.2]
  Btk29A (124544022): tyrosine-protein kinase Btk29A isoform X1 [K07364; EC 2.7.10.2]
  Shark (124530147): tyrosine-protein kinase Shark isoform X1 [K17512; EC 2.7.10.2]
  msn (124542211): serine/threonine-protein kinase mig-15 isoform X1 [K08840; EC 2.7.11.1]
  124529614: ras-related protein Rac1 isoform X1 [K04392]
  RhoL (124538485): ras-like GTP-binding protein RhoL [K04392]
  Mtl (124535016): ras-related C3 botulinum toxin substrate 1 [K04392]
  124544401: TNF receptor-associated factor 4-like [K03175; EC 2.3.2.27]
  CYLD (124531335): ubiquitin carboxyl-terminal hydrolase CYLD isoform X1 [K08601; EC 3.4.19.12]
  Tak1 (124536728): mitogen-activated protein kinase kinase kinase 7 isoform X1 [K04427; EC 2.7.11.25]
  alph (124538307): protein phosphatase 1B [K04461; EC 3.1.3.16]
  hep (124535653): dual specificity mitogen-activated protein kinase kinase 7-like isoform X1 [K04431; EC 2.7.12.2]
  Mkk4 (124529810): dual specificity mitogen-activated protein kinase kinase 4-like [K04430; EC 2.7.12.2]
  bsk (124536978): stress-activated protein kinase JNK isoform X1 [K04440; EC 2.7.11.24]
  Cka (124531752): striatin-3 [K17608]
  Jra (124537220): transcription factor JunD [K04448]
  124540024: zinc finger protein Xfin-like [K20210]
  raw (124536631): uncharacterized protein LOC124536631 isoform X1 [K20235]
  dpp (124531717): protein decapentaplegic [K04662]
  chic (124531010): profilin [K05759]
  tkv (124536636): bone morphogenetic protein receptor type-1B isoform X1 [K13578; EC 2.7.11.30]
  Ask1 (124531652): mitogen-activated protein kinase kinase kinase 15 isoform X1 [K04426; EC 2.7.11.25]
  lic (124529925): dual specificity mitogen-activated protein kinase kinase 6 [K04432; EC 2.7.12.2]
  P38mapk (124544170): mitogen-activated protein kinase p38b-like isoform X1 [K04441; EC 2.7.11.24]
  Duox (124534246): dual oxidase isoform X1 [K13411; EC 1.6.3.1, 1.11.1.-]
  LOC124532829 (124532829): T-box transcription factor TBX3-like isoform X1 [K10176]
  Mef2 (124534428): myocyte-specific enhancer factor 2 isoform X1 [K09260]
  Sod2 (124536967): superoxide dismutase [Mn], mitochondrial [K04564; EC 1.15.1.1]
